Pathway: Endocytosis - Plasmodium gaboni
KEGG pathway pgab04144
Organism: Plasmodium gaboni (Eukaryotes > Protists > Alveolates > Apicomplexans)
Projected from a reference pathway through KEGG orthologs, so not all of it need apply to this organism.
Only part of this genome's gene assignments is listed here.
Class: Cellular Processes > Transport and catabolism

Endocytosis is a mechanism for cells to remove ligands, nutrients, and plasma membrane (PM) proteins, and lipids from the cell surface, bringing them into the cell interior. Transmembrane proteins entering through clathrin-dependent endocytosis (CDE) have sequences in their cytoplasmic domains that bind to the APs (adaptor-related protein complexes) and enable their rapid removal from the PM. In addition to APs and clathrin, there are numerous accessory proteins including dynamin. Depending on the various proteins that enter the endosome membrane, these cargoes are sorted to distinct destinations. Some cargoes, such as nutrient receptors, are recycled back to the PM. Ubiquitylated membrane proteins, such as activated growth-factor receptors, are sorted into intraluminal vesicles and eventually end up in the lysosome lumen via multivesicular endosomes (MVEs). There are distinct mechanisms of clathrin-independent endocytosis (CIE) depending upon the cargo and the cell type.

Interactions and regulation (reference wiring, genes placed by orthology):
- Key: -> activation, -| inhibition, => induced expression, =| repressed expression, --- binding, -+- dissociation, ..> indirect effect, -/- lost interaction, ... state change.
- PGSY75_1441800 [CHMP5] --- PGSY75_1457500 [VPS4]

Genes:
- PGSY75_0110600: phosphatidylinositol-4-phosphate 5-kinase [K00889; EC 2.7.1.68]
- PGSY75_1118800: hypothetical protein [K05757]
- PGSY75_1020900: ADP-ribosylation factor [K07937]
- PGSY75_0217300: putative AP-2 complex subunit sigma [K11827]
- PGSY75_1243500: charged multivesicular body protein 4A/B [K12194]
- PGSY75_1457500: vacuolar protein-sorting-associated protein 4 [K12196]
- PGSY75_1441800: putative vacuolar-sorting protein SNF7 [K12198]
- PGSY75_0216400: putative vacuolar protein sorting-associated protein 45 [K12479]
- PGSY75_1250300: putative vacuolar protein sorting-associated protein 26 [K18466]
- PGSY75_1110500: putative vacuolar protein sorting-associated protein 35 [K18468]
